Ribosome biogenesis in eukaryotes - Ornithinimicrobium avium
KEGG pathway orn03008
Organism: Ornithinimicrobium avium (Prokaryotes > Bacteria > Actinomycetota > Ornithinimicrobium)
Genes are placed on KEGG's reference pathway by orthology. The organism may not use every step.
Only part of this genome's gene assignments is listed here.
Class: Genetic Information Processing > Translation

Ribosomes are the cellular factories responsible for making proteins. In eukaryotes, ribosome biogenesis involves the production and correct assembly of four rRNAs and about 80 ribosomal proteins. It requires hundreds of factors not present in the mature particle. In the absence of these proteins, ribosome biogenesis is stalled and cell growth is terminated even under optimal growth conditions. The primary pre-rRNA transcript is assembled into the 90S pre-ribosome, which contains both 40S and 60S assembly factors. Within this complex, the pre-rRNA is cleaved. pre-60S ribosomes are subjected to several sequential processing steps in the nucleoplasm involving numerous assembly intermediates before it is exported to the cytoplasm and matured into the 60S ribosomal subunit. The pre-40S ribosome is matured to the small ribosomal subunit in the cytoplasm by cleavage.

Genes:
- DV701_00510: ribonuclease III [K03685; EC 3.1.26.3]
